One subsystem of SRR22360824_bin.21 (ParkinsonLab/Chicken_microbiome), a genome-scale metabolic model of Candidatus Gallimonas gallistercoris: 15 reactions and 15 genes.

1. cellobiose glucohydrolase, EC 3.2.1.21
   H2O + CELB -> 2 beta-D-Glucose  (cytosol)
   Genes: k141_138224_1117_2367

2. cellobiose glucohydrolase, EC 3.2.1.21
   H2O + CELB -> 2 D-Glucose  (cytosol)
   Genes: k141_54506_1775_579

3. beta-glucosidase (methyl-alpha-D-glucoside), EC 3.2.1.21
   H2O + alpha-Methyl-D-glucoside <-> D-Glucose + Methanol  (cytosol)
   Genes: k141_103908_24003_25292 or k141_22746_36226_38505 or k141_40304_31513_32802

4. beta-glucosidase, EC 3.2.1.21
   H2O + beta-Methylglucoside <-> D-Glucose + Methanol  (cytosol)
   Genes: k141_138224_1117_2367

5. beta-D-Glucosyl-2-coumarinate glucohydrolase, EC 3.2.1.21
   H2O + beta-D-Glucosyl-2-coumarinate -> D-Glucose + 2-Coumarinate  (cytosol)
   Genes: k141_204485_34061_35047

6. D-Glucoside glucohydrolase, EC 3.2.1.21
   H2O + D-Glucoside -> D-Glucose + ROH  (cytosol)
   Genes: k141_104417_3688_2009

7. Cyanoglycoside glucohydrolase, EC 3.2.1.21
   H2O + Cyanoglycoside -> D-Glucose + Cyanohydrin  (cytosol)
   Genes: k141_119147_2577_847

8. cellobiose glucohydrolase, EC 3.2.1.21
   H2O + beta-Cellobiose -> 2 beta-D-Glucose  (cytosol)
   Genes: k141_138224_1117_2367

9. cellobiose glucohydrolase, EC 3.2.1.21
   H2O + alpha-Cellobiose -> 2 ALPHA-D-GLUCOSE  (cytosol)
   Genes: k141_103908_16162_16881

10. Cyanoglycoside glucohydrolase, EC 3.2.1.21
   H2O + Cyanoglycoside -> beta-D-Glucose + Cyanohydrin  (cytosol)
   Genes: k141_103908_24003_25292 or k141_22746_36226_38505 or k141_40304_31513_32802

11. Cyanoglycoside glucohydrolase, EC 3.2.1.21
   H2O + Cyanoglycoside -> Cyanohydrin + ALPHA-D-GLUCOSE  (cytosol)
   Genes: k141_103908_24003_25292 or k141_22746_36226_38505 or k141_40304_31513_32802

12. beta-D-Glucosyl-2-coumarinate glucohydrolase, EC 3.2.1.21
   H2O + beta-D-Glucosyl-2-coumarinate -> beta-D-Glucose + 2-Coumarinate  (cytosol)
   Genes: k141_103908_24003_25292 or k141_22746_36226_38505 or k141_40304_31513_32802

13. beta-D-Glucosyl-2-coumarinate glucohydrolase, EC 3.2.1.21
   H2O + beta-D-Glucosyl-2-coumarinate -> 2-Coumarinate + ALPHA-D-GLUCOSE  (cytosol)
   Genes: k141_178841_3082_1925 or k141_190338_402_1583

14. 1,4-beta-D-Glucan glucohydrolase, EC 3.2.1.21
   H2O + Cellulose -> beta-D-Glucose  (cytosol)
   Genes: k141_50481_5826_3058

15. Extracellular cellulose degradation, EC 3.2.1.21
   499 H2O + Cellulose-e0 -> 500 D-Glucose  (extracellular space)
   Genes: k141_22746_9309_10787 or k141_40304_19262_20686 or k141_40304_32808_34226

Subsystem: alpha-tomatine degradation